Purine metabolism in Haemonchus contortus
Subsystem of egg_c (haecon-GEM), a genome-scale metabolic model of Haemonchus contortus. It holds 11 reactions and 19 genes.

reaction | equation | compartment | EC | gene rule | PMID
ATP:AMP phosphotransferase | AMP + ATP -> 2 ADP | cytosol | 2.7.4.3 | V3C99_002203 or V3C99_006326 or V3C99_012451 or V3C99_013668 or V3C99_013669 or V3C99_013678 or V3C99_018843 | -
ATP:AMP phosphotransferase | AMP + ATP -> 2 ADP | mitochondria | 2.7.4.3 | V3C99_002203 or V3C99_006326 or V3C99_012451 or V3C99_013668 or V3C99_013669 or V3C99_013678 or V3C99_018843 | -
adenosine 5'-monophosphate phosphohydrolase | AMP + H2O -> adenosine + Pi | cytosol | 3.1.3.5 | V3C99_002548 or V3C99_005535 or V3C99_017395 | -
ATP:GMP phosphotransferase | ADP + GDP <-> ATP + GMP | cytosol | 2.7.4.8 | V3C99_006308 | -
AMP aminohydrolase | AMP + H2O -> IMP + NH3 | cytosol | 3.5.4.17, 3.5.4.6 | V3C99_014882 | -
ATP:GMP phosphotransferase | ADP + GDP <-> ATP + GMP | mitochondria | 2.7.4.8 | V3C99_006308 | -
Xanthosine-5'-phosphate:ammonia ligase (AMP-forming) | ATP + NH3 + xanthosine-5-phosphate -> AMP + GMP + H+ + PPi | cytosol | 6.3.4.1 | V3C99_013359 | -
2'-deoxyadenosine 5'-triphosphate:oxydized-thioredoxin 2'-oxidoreductase | ATP + thioredoxin -> dATP + H2O + oxidized thioredoxin | cytosol | 1.17.4.1 | (V3C99_000041 and V3C99_001910 and V3C99_014447) or (V3C99_000041 and V3C99_001910) | -
2'-deoxyguanosine 5'-triphosphate:oxydized-thioredoxin 2'-oxidoreductase | GTP + thioredoxin -> dGTP + H2O + oxidized thioredoxin | cytosol | 1.17.4.1 | (V3C99_000041 and V3C99_001910 and V3C99_014447) or (V3C99_000041 and V3C99_001910) | -
xanthosine:orthophosphate ribosyltransferase | Pi + xanthosine <-> ribose-1-phosphate + xanthine | cytosol | 2.4.2.1 | V3C99_008499 | -
MAR06603 | H2O2 + urate <-> alloxan + 2 H+ + urea | extracellular | 1.11.1.7 | V3C99_007942 or V3C99_015853 | -

Genes: V3C99_002203, V3C99_006326, V3C99_012451, V3C99_013668, V3C99_013669, V3C99_013678, V3C99_018843, V3C99_002548, V3C99_005535, V3C99_017395, V3C99_006308, V3C99_014882, V3C99_013359, V3C99_000041, V3C99_001910, V3C99_014447, V3C99_008499, V3C99_007942, V3C99_015853